Pathway: Homologous recombination - Aquihabitans sp. G128
KEGG pathway aqz03440
Organism: Aquihabitans sp. G128 (Prokaryotes > Bacteria > Actinomycetota > Aquihabitans)
Genes are placed on KEGG's reference pathway by orthology. The organism may not use every step.
Class: Genetic Information Processing > Replication and repair

Genes
KSP35_03695: single-stranded DNA-binding protein [K03111]
ssb (KSP35_15915): single-stranded DNA-binding protein [K03111]
KSP35_15740: DNA replication/repair protein RecF [K03629]
recO (KSP35_06175): DNA repair protein RecO [K03584]
recR (KSP35_14125): recombination mediator RecR [K06187]
recA (KSP35_06825): recombinase RecA [K03553]
ruvA (KSP35_03110): Holliday junction branch migration protein RuvA [K03550]
ruvB (KSP35_03115): Holliday junction branch migration DNA helicase RuvB [K03551; EC 5.6.2.4]
ruvC (KSP35_03105): crossover junction endodeoxyribonuclease RuvC [K01159; EC 3.1.21.10]
recG (KSP35_07645): ATP-dependent DNA helicase RecG [K03655; EC 5.6.2.4]
KSP35_11205: exodeoxyribonuclease V subunit gamma [K03582; EC 3.1.11.5]
recD (KSP35_11200): exodeoxyribonuclease V subunit alpha [K03581; EC 3.1.11.5]
dnaE (KSP35_05450): DNA polymerase III subunit alpha [K02337; EC 2.7.7.7]
dnaN (KSP35_15745): DNA polymerase III subunit beta [K02338; EC 2.7.7.7]
dnaX (KSP35_14135): DNA polymerase III subunit gamma/tau [K02343; EC 2.7.7.7]
holA (KSP35_01470): DNA polymerase III subunit delta [K02340; EC 2.7.7.7]
KSP35_12820: hypothetical protein [K02341; EC 2.7.7.7]
KSP35_05785: DEDD exonuclease domain-containing protein [K02342; EC 2.7.7.7]
